# RNA biosynthesis > transcriptional regulation > B3  transcription factor superfamily > transcription factor (LAV-ABI3)

Organism: Dioscorea dumetorum
Source: MapMan bin assignment (PLAZA 5.0)

Genes assigned to this bin (1):
- DDU314G0104

Identifier: 15.5.5.5
Parent bin: RNA biosynthesis > transcriptional regulation > B3  transcription factor superfamily
